7-cyano-7-deazaguanine biosynthesis in Sphingomonas panacisoli

Class: Purine metabolism. Proteins placed by automatic annotation (unreviewed entries).

Member: 7-carboxy-7-deazaguanine synthase (EC 4.3.99.3). Genes: queE (FPZ24_02460, A0A5B8LEC1)
  6-carboxy-5,6,7,8-tetrahydropterin + H(+) = 7-carboxy-7-carbaguanine + NH4(+) [RHEA:27974]
Member: 7-cyano-7-deazaguanine synthase (EC 6.3.4.20). Genes: queC (FPZ24_02455, A0A5B8LEW7)
  7-carboxy-7-carbaguanine + NH4(+) + 2 ATP = 7-cyano-7-carbaguanine + 2 AMP + 2 diphosphate + 2 H(+) [RHEA:27982]
